Organism: Lotus japonicus
Source: MapMan bin assignment (PLAZA 5.0)

Genes assigned to this bin (2):
- Lj5g0007774
- Lj1g0002229

MapMan bin: RNA processing > organelle machinery > plastidial mRNA stabilisation > ribonucleoprotein (CP33a)
Identifier: 16.11.2.3
Parent bin: RNA processing > organelle machinery > plastidial mRNA stabilisation
